Pyrroloquinoline quinone biosynthesis in Microvirga makkahensis

Class: Cofactor biosynthesis. Proteins placed by automatic annotation (unreviewed entries).

Member: pyrroloquinoline-quinone synthase (EC 1.3.3.11). Genes: pqqC (GR328_11450, A0A7X3MRU1)
  6-(2-amino-2-carboxyethyl)-7,8-dioxo-1,2,3,4,7,8-hexahydroquinoline-2,4-dicarboxylate + 3 O2 = pyrroloquinoline quinone + 2 H2O2 + 2 H2O + H(+) [RHEA:10692]
Member: PqqA peptide cyclase (EC 1.21.98.4). Genes: pqqE (GR328_11460, A0A7X3MRU5)
  [PQQ precursor protein] + S-adenosyl-L-methionine = E-Y cross-linked-[PQQ precursor protein] + 5'-deoxyadenosine + L-methionine + H(+) [RHEA:56836]
Other members. Genes: pqqB (GR328_11445, A0A7X3MRT9), pqqA (GR328_11440, A0A7X3MRV8), pqqD (GR328_11455, A0A7X3MSA1)
